Organism: Neorickettsia risticii str. Illinois. Proteins placed by automatic annotation (unreviewed entries).

Sub-pathway: glutathione from L-cysteine and L-glutamate
Step 2 of 2: glutathione synthase (EC 6.3.2.3). Genes: gshB (NRI_0181, C6V457)
  gamma-L-glutamyl-L-cysteine + glycine + ATP = glutathione + ADP + phosphate + H(+) [RHEA:13557]

Pathway: glutathione biosynthesis (sulfur metabolism) in Neorickettsia risticii str. Illinois.
